CHMP4B
Organism: Homo sapiens
Evidence: text mining, prediction, high-throughput screens or automatic expansion of pathway diagrams; not curated as such by hand
Identifier: Q9H444
Protein name: Charged multivesicular body protein 4b

Text-mined or predicted regulation:
NRG1 (Pro-neuregulin-1, membrane-bound isoform) induces transcription of CHMP4B [ExTRI; PMID 18806212]
Transcription factors without a cited paper, each regulates transcription of CHMP4B: ATF3, ELF1, SIX5 [ENCODE-proximal]; CEBPA, CTCF, E2F1, E2F4, EGR1, FOS, FOXA1, FOXP1, GATA2, GATA3, HNF4A, MITF, STAT1, TFAP2C, ZNF263 [PAZAR, DoRothEA confidence D]; ETS1 [ENCODE-proximal, PAZAR, DoRothEA confidence D]; NR2C2 [JASPAR, ReMap, DoRothEA confidence C]; SRF, ZNF197 [ReMap, DoRothEA confidence D]